KBase model GCF_001305655.1: Alanine, aspartate and glutamate metabolism
Organism: Halanaeroarchaeum sulfurireducens
11 reactions and 17 genes.
The model file names no subsystems; reactions are grouped by the subsystem or pathway that their identifiers have in BiGG, VMH, KEGG or MetaCyc, so a group may be only a fragment of its pathway.

1. L-Aspartic acid:oxygen oxidoreductase (deaminating), EC 1.4.3.16, 1.4.3.2
   H2O + O2 + L-Aspartate => NH3 + H2O2 + Oxaloacetate  (cytosol)
   Genes: HLASA_RS05000

2. L-Aspartate:2-oxoglutarate aminotransferase, EC 2.6.1.1
   2-Oxoglutarate + L-Aspartate <=> L-Glutamate + Oxaloacetate  (cytosol)
   Genes: HLASA_RS03710 and HLASA_RS05990 and HLASA_RS10695 and HLASA_RS08925 and HLASA_RS02675 and HLASA_RS03245 and HLASA_RS07120

3. L-glutamine:D-fructose-6-phosphate isomerase (deaminating), EC 2.6.1.16
   L-Glutamine + D-fructose-6-phosphate <=> L-Glutamate + D-Glucosamine phosphate  (cytosol)
   Genes: glmS [HLASA_RS04330]

4. L-Glutamate:NAD+ oxidoreductase (deaminating), EC 1.4.1.2, 1.4.1.3, 1.4.1.4
   H2O + NAD + L-Glutamate <=> NADH + NH3 + 2-Oxoglutarate + H+  (cytosol)
   Genes: HLASA_RS06005 and gdhB [HLASA_RS02380]

5. L-Glutamate:NADP+ oxidoreductase (deaminating), EC 1.4.1.3, 1.4.1.4
   H2O + NADP + L-Glutamate <=> NADPH + NH3 + 2-Oxoglutarate + H+  (cytosol)
   Genes: HLASA_RS06005 and gdhB [HLASA_RS02380]

6. L-Glutamate:NADP+ oxidoreductase (transaminating), EC 1.4.1.13
   NADP + 2 L-Glutamate <=> NADPH + 2-Oxoglutarate + L-Glutamine + H+  (cytosol)
   Genes: gltB [HLASA_RS00405]

7. L-aspartate:L-glutamine amido-ligase (AMP-forming), EC 6.3.5.4
   H2O + ATP + L-Aspartate + L-Glutamine => PPi + AMP + L-Glutamate + 2 H+ + L-Asparagine  (cytosol)

8. L-Glutamate:ammonia ligase (ADP-forming), EC 6.3.1.2
   ATP + NH3 + L-Glutamate => ADP + Phosphate + L-Glutamine + H+  (cytosol)
   Genes: glnA [HLASA_RS09770] and HLASA_RS00395

9. L-Alanine:glyoxylate aminotransferase, EC 2.6.1.44
   L-Alanine + Glyoxalate <=> Pyruvate + Glycine  (cytosol)
   Genes: HLASA_RS08080

10. L-Citrulline:L-aspartate ligase (AMP-forming), EC 6.3.4.5
   ATP + L-Aspartate + Citrulline <=> PPi + AMP + 2 H+ + L-Argininosuccinate  (cytosol)
   Genes: HLASA_RS10610

11. 2-(Nomega-L-arginino)succinate arginine-lyase (fumarate-forming), EC 4.3.2.1
   L-Argininosuccinate <=> L-Arginine + Fumarate  (cytosol)
   Genes: argH [HLASA_RS10615]